L-serine biosynthesis in Cladophialophora carrionii

Class: Amino-acid biosynthesis. Proteins placed by automatic annotation (unreviewed entries).

Sub-pathway: L-serine from 3-phospho-D-glycerate
Step 1 of 3: phosphoglycerate dehydrogenase (EC 1.1.1.95). Genes: CLCR_01095 (A0A1C1CCY4)
  (2R)-3-phosphoglycerate + NAD(+) = 3-phosphooxypyruvate + NADH + H(+) [RHEA:12641]
Step 1 of 3: phosphoglycerate dehydrogenase (EC 1.1.1.95); 2-oxoglutarate reductase (EC 1.1.1.399). Genes: SER33 (CLCR_02882, A0A1C1D297)
  (2R)-3-phosphoglycerate + NAD(+) = 3-phosphooxypyruvate + NADH + H(+) [RHEA:12641]
  (R)-2-hydroxyglutarate + NAD(+) = 2-oxoglutarate + NADH + H(+) [RHEA:49612]
Step 2 of 3: phosphoserine transaminase (EC 2.6.1.52). Genes: SER1 (CLCR_02952, A0A1C1D2C2)
  O-phospho-L-serine + 2-oxoglutarate = 3-phosphooxypyruvate + L-glutamate [RHEA:14329]
  4-(phosphooxy)-L-threonine + 2-oxoglutarate = (R)-3-hydroxy-2-oxo-4-phosphooxybutanoate + L-glutamate [RHEA:16573]

Not placed at a step:
Other members. Genes: CLCR_08510 (A0A1C1CT46)
